# One carbon pool by folate - Candidatus Hodgkinia cicadicola TETULN
KEGG pathway hct00670
Organism: Candidatus Hodgkinia cicadicola TETULN (Prokaryotes > Bacteria > Alphaproteobacteria > Hodgkinia)
Derived from the reference map by orthology, which does not show that the pathway is active here.
Class: Metabolism > Metabolism of cofactors and vitamins

## Reactions
5-Methyltetrahydrofolate <=> Tetrahydrofolate. 5-Methyltetrahydrofolate + L-Homocysteine <=> Tetrahydrofolate + L-Methionine (R00946, EC 2.1.1.13). Catalysed by 5-methyltetrahydrofolate--homocysteine methyltransferase: metH (HCTETULN_167).
5,10-Methylenetetrahydrofolate => 5-Methyltetrahydrofolate. 5-Methyltetrahydrofolate + NAD+ <=> 5,10-Methylenetetrahydrofolate + NADH + H+ (R07168, EC 1.5.1.54). Catalysed by methylenetetrahydrofolate reductase (NADH): metF (HCTETULN_030).
